Organism: Lactuca sativa
Source: MapMan bin assignment (PLAZA 5.0)

Genes assigned to this bin (9):
Lsat_1_v5_gn_9_119740 Lsat_1_v5_gn_3_136140 Lsat_1_v5_gn_2_91641 Lsat_1_v5_gn_5_104621 Lsat_1_v5_gn_8_167520 Lsat_1_v5_gn_7_5601 Lsat_1_v5_gn_7_24321 Lsat_1_v5_gn_1_109401 Lsat_1_v5_gn_2_91661

MapMan bin: Protein modification > phosphorylation > CMGC protein kinase superfamily > protein kinase (GSK)
Identifier: 18.4.3.4
Parent bin: Protein modification > phosphorylation > CMGC protein kinase superfamily
